L-phenylalanine biosynthesis in Actinomyces slackii

Class: Amino-acid biosynthesis. Proteins placed by automatic annotation (unreviewed entries).

Sub-pathway: phenylpyruvate from prephenate
Step 1 of 1: prephenate dehydratase (EC 4.2.1.51). Genes: pheA (NCTC11923_00396, A0A3S4UM59)
  prephenate + H(+) = 3-phenylpyruvate + CO2 + H2O [RHEA:21648]
